One subsystem of EMBL GEMs Janibacter melonis CD11 4, a genome-scale metabolic model of Janibacter melonis CD11 4: 5 reactions and 2 genes.
The model file names no subsystems; reactions are grouped by the subsystem or pathway that their identifiers have in BiGG, VMH, KEGG or MetaCyc, so a group may be only a fragment of its pathway.

- Farnesyl diphosphate + 7 Isopentenyl diphosphate -> 7 Diphosphate + (E,E,E,E,E,E,E,Z,Z) Decaprenyl diphosphate in the cytosol. DCPDPS, no gene assigned.
- Isopentenyl diphosphate + (E,E,E,E,E,E,E,Z,Z) Decaprenyl diphosphate -> Diphosphate + Undecaprenyl diphosphate in the cytosol. UDPDPS2, encoded by EEW87_RS02250.
- Farnesyl diphosphate + 7 Isopentenyl diphosphate -> 7 Diphosphate + All trans Decaprenyl diphosphate in the cytosol. Decaprenyl synthase (EC 2.5.1.91), no gene assigned.
- Isopentenyl diphosphate + All trans Decaprenyl diphosphate -> Diphosphate + Undecaprenyl diphosphate in the cytosol. Undecaprenyl-diphosphate synthase, encoded by EEW87_RS02250.
- 2-C-methyl-D-erythritol 2,4-cyclodiphosphate + H+ -> 1-hydroxy-2-methyl-2-(E)-butenyl 4-diphosphate + H2O in the cytosol. 2C-methyl-D-erythritol 2,4 cyclodiphosphate dehydratase, encoded by WP_068274786.1.

Subsystem: Polyprenyl Metabolism